MapMan bin: Protein modification > phosphorylation > protein serine/threonine phosphatase superfamily > PPP Fe-Zn-dependent phosphatase families > PP5-class phosphatase
Species: Manihot esculenta
Database: MapMan bin assignment (MapMan store resource 540)
Identifier: 18.4.25.1.4
Parent bin: Protein modification > phosphorylation > protein serine/threonine phosphatase superfamily > PPP Fe-Zn-dependent phosphatase families

Genes assigned to this bin (2):
- LOC110600572 (serine/threonine-protein phosphatase 5)
- LOC110608963 (serine/threonine-protein phosphatase 5)
